Organism: Abrus precatorius. Proteins placed by automatic annotation (unreviewed entries).

Sub-pathway: S-adenosylmethioninamine from S-adenosyl-L-methionine
Step 1 of 1: adenosylmethionine decarboxylase (EC 4.1.1.50). Genes: LOC113847971 (A0A8B8JRC9), LOC113852149 (A0A8B8K3F5), LOC113860758 (A0A8B8KYJ9), LOC113868473 (A0A8B8LW03), LOC113868613 (A0A8B8LWR6), LOC113874661 (A0A8B8MN61)
  S-adenosyl-L-methionine + H(+) = S-adenosyl 3-(methylsulfanyl)propylamine + CO2 [RHEA:15981]

Pathway: S-adenosylmethioninamine biosynthesis (amine and polyamine biosynthesis) in Abrus precatorius.
